A KEGG organism pathway
Organism: Ruminococcus champanellensis (Prokaryotes > Bacteria > Clostridia > Ruminococcus)
Projected from a reference pathway through KEGG orthologs, so not all of it need apply to this organism.
Only part of this genome's gene assignments is listed here.

[Interactions and regulation (reference wiring, genes placed by orthology)]
RUM_14640 [luxS] is linked to R-THMF (relation type not given).

[Genes]
RUM_15270: Beta-mannanase [K01218; EC 3.2.1.78]
RUM_21270: Beta-mannanase [K01218; EC 3.2.1.78]
RUM_09020: anthranilate synthase component I [K01657; EC 4.1.3.27]
RUM_09030: anthranilate synthase component II [K01658; EC 4.1.3.27]
RUM_11790: pectate lyase [K01728; EC 4.2.2.2]
RUM_08670: preprotein translocase subunit SecA [K03070; EC 7.4.2.8]
RUM_09720: preprotein translocase subunit SecE [K03073]
RUM_03900: preprotein translocase subunit SecG [K03075]
RUM_14870: preprotein translocase subunit SecY [K03076]
RUM_23250: signal recognition particle subunit SRP54 [K03106; EC 3.6.5.4]
RUM_12960: fused signal recognition particle receptor [K03110]
RUM_14270: preprotein translocase subunit YajC [K03210]
RUM_08870: host factor-I protein [K03666]
RUM_14640: S-ribosylhomocysteine lyase [K07173; EC 4.4.1.21]
RUM_23170: two-component system, response regulator, stage 0 sporulation protein A [K07699]

This pathway is Quorum sensing - Ruminococcus champanellensis.
KEGG pathway rch02024
Class: Cellular Processes > Cellular community - prokaryotes
